Organism: Nocardioides albertanoniae. Proteins placed by automatic annotation (unreviewed entries).

Sub-pathway: XMP from IMP
Step 1 of 1: IMP dehydrogenase (EC 1.1.1.205). Genes: guaB (FB381_4161, A0A543ACB1)
  IMP + NAD(+) + H2O = XMP + NADH + H(+) [RHEA:11708]

Pathway: XMP biosynthesis via de novo pathway (purine metabolism) in Nocardioides albertanoniae.
